Organism: Tripterygium wilfordii
Source: MapMan bin assignment (PLAZA 5.0)

Genes assigned to this bin (3):
- TWI63G1235
- TWI75G1127
- TWI38G1144

MapMan bin: Nucleotide metabolism > deoxynucleotides > salvage pathway > thymidine kinase (TK1)
Identifier: 6.3.2.1
Parent bin: Nucleotide metabolism > deoxynucleotides > salvage pathway
